A KEGG organism pathway
Organism: Pseudomonas fuscovaginae (Prokaryotes > Bacteria > other Gammaproteobacteria > Pseudomonas)
Genes are placed on KEGG's reference pathway by orthology. The organism may not use every step.
Only part of this genome's gene assignments is listed here.

Reactions:
- UDP-N-acetyl-alpha-D-glucosamine => UDP-N-acetyl-3-(1-carboxyvinyl)-D-glucosamine. Phosphoenolpyruvate + UDP-N-acetyl-alpha-D-glucosamine <=> UDP-N-acetyl-3-(1-carboxyvinyl)-D-glucosamine + Orthophosphate (R00660, EC 2.5.1.7). Catalysed by UDP-N-acetylglucosamine 1-carboxyvinyltransferase: murA (NLK61_18320).
- UDP-N-acetyl-3-(1-carboxyvinyl)-D-glucosamine => UDP-N-acetylmuramate. UDP-N-acetylmuramate + NAD+ <=> UDP-N-acetyl-3-(1-carboxyvinyl)-D-glucosamine + NADH + H+ (R03191, EC 1.3.1.98). Catalysed by UDP-N-acetylmuramate dehydrogenase: murB (NLK61_05265).
- UDP-N-acetylmuramate => UDP-N-acetylmuramoyl-L-alanine. ATP + UDP-N-acetylmuramate + L-Alanine <=> ADP + Orthophosphate + UDP-N-acetylmuramoyl-L-alanine (R03193, EC 6.3.2.8). Catalysed by UDP-N-acetylmuramate--alanine ligase: murC (NLK61_08355).
- UDP-N-acetylmuramoyl-L-alanine => UDP-N-acetylmuramoyl-L-alanyl-D-glutamate. ATP + UDP-N-acetylmuramoyl-L-alanine + D-Glutamate <=> ADP + Orthophosphate + UDP-N-acetylmuramoyl-L-alanyl-D-glutamate (R02783, EC 6.3.2.9). Catalysed by UDP-N-acetylmuramoylalanine--D-glutamate ligase: murD (NLK61_08370).
- UDPMurNAc(oyl-L-Ala-D-gamma-Glu-L-Lys-D-Ala-D-Ala) + di-trans,poly-cis-Undecaprenyl phosphate => MurAc(oyl-L-Ala-D-gamma-Glu-L-Lys-D-Ala-D-Ala)-diphospho-undecaprenol. UDPMurNAc(oyl-L-Ala-D-gamma-Glu-L-Lys-D-Ala-D-Ala) + di-trans,poly-cis-Undecaprenyl phosphate <=> UMP + MurAc(oyl-L-Ala-D-gamma-Glu-L-Lys-D-Ala-D-Ala)-diphospho-undecaprenol (R05629, EC 2.7.8.13). Catalysed by phospho-N-acetylmuramoyl-pentapeptide-transferase: mraY (NLK61_08375).
- MurAc(oyl-L-Ala-D-gamma-Glu-L-Lys-D-Ala-D-Ala)-diphospho-undecaprenol => Undecaprenyl-diphospho-N-acetylmuramoyl-(N-acetylglucosamine)-L-alanyl-gamma-D-glutamyl-L-lysyl-D-alanyl-D-alanine. MurAc(oyl-L-Ala-D-gamma-Glu-L-Lys-D-Ala-D-Ala)-diphospho-undecaprenol + UDP-N-acetyl-alpha-D-glucosamine <=> Undecaprenyl-diphospho-N-acetylmuramoyl-(N-acetylglucosamine)-L-alanyl-gamma-D-glutamyl-L-lysyl-D-alanyl-D-alanine + UDP (R05662, EC 2.4.1.227). Catalysed by UDP-N-acetylglucosamine--N-acetylmuramyl-(pentapeptide) pyrophosphoryl-undecaprenol N-acetylglucosamine transferase: murG (NLK61_08360).
- UDP-N-acetylmuramoyl-L-alanyl-D-glutamyl-6-carboxy-L-lysyl-D-alanyl-D-alanine + di-trans,poly-cis-Undecaprenyl phosphate => Undecaprenyl-diphospho-N-acetylmuramoyl-L-alanyl-D-glutamyl-meso-2,6-diaminopimeloyl-D-alanyl-D-alanine. UDP-N-acetylmuramoyl-L-alanyl-D-glutamyl-6-carboxy-L-lysyl-D-alanyl-D-alanine + di-trans,poly-cis-Undecaprenyl phosphate <=> UMP + Undecaprenyl-diphospho-N-acetylmuramoyl-L-alanyl-D-glutamyl-meso-2,6-diaminopimeloyl-D-alanyl-D-alanine (R05630, EC 2.7.8.13). Catalysed by phospho-N-acetylmuramoyl-pentapeptide-transferase: mraY.
- Undecaprenyl-diphospho-N-acetylmuramoyl-L-alanyl-D-glutamyl-meso-2,6-diaminopimeloyl-D-alanyl-D-alanine => Undecaprenyl-diphospho-N-acetylmuramoyl-(N-acetylglucosamine)-L-alanyl-D-glutamyl-meso-2,6-diaminopimeloyl-D-alanyl-D-alanine. Undecaprenyl-diphospho-N-acetylmuramoyl-L-alanyl-D-glutamyl-meso-2,6-diaminopimeloyl-D-alanyl-D-alanine + UDP-N-acetyl-alpha-D-glucosamine <=> Undecaprenyl-diphospho-N-acetylmuramoyl-(N-acetylglucosamine)-L-alanyl-D-glutamyl-meso-2,6-diaminopimeloyl-D-alanyl-D-alanine + UDP (R05032, EC 2.4.1.227). Catalysed by UDP-N-acetylglucosamine--N-acetylmuramyl-(pentapeptide) pyrophosphoryl-undecaprenol N-acetylglucosamine transferase: murG.
- UDP-N-acetyl-3-(1-carboxyvinyl)-D-glucosamine => UDP-N-acetylmuramate. UDP-N-acetylmuramate + NADP+ <=> UDP-N-acetyl-3-(1-carboxyvinyl)-D-glucosamine + NADPH + H+ (R03192, EC 1.3.1.98). Catalysed by UDP-N-acetylmuramate dehydrogenase: murB.
- D-Alanine <=> D-Alanyl-D-alanine. ATP + 2 D-Alanine <=> ADP + Orthophosphate + D-Alanyl-D-alanine (R01150, EC 6.3.2.4). Catalysed by D-alanine-D-alanine ligase: ddlA (NLK61_17875).
- trans,trans-Farnesyl diphosphate => di-trans,poly-cis-Undecaprenyl diphosphate. trans,trans-Farnesyl diphosphate + 8 Isopentenyl diphosphate <=> di-trans,poly-cis-Undecaprenyl diphosphate + 8 Diphosphate (R06447, EC 2.5.1.31). Catalysed by undecaprenyl diphosphate synthase: uppS (NLK61_07295).

Other genes on the map:
- NLK61_08390: penicillin-binding protein 2 [K03587; EC 3.4.16.4]
- ftsW (NLK61_08365): peptidoglycan glycosyltransferase [K03588; EC 2.4.99.28]
- mtgA (NLK61_15415): peptidoglycan glycosyltransferase [K03814; EC 2.4.99.28]
- mrcB (NLK61_17665): penicillin-binding protein 1B [K05365; EC 2.4.99.28, 3.4.16.4]
- mrdA (NLK61_09755): penicillin-binding protein 2 [K05515; EC 3.4.16.4]
- mrdA (NLK61_25945): penicillin-binding protein 2 [K05515; EC 3.4.16.4]
- rodA (NLK61_09750): peptidoglycan glycosyltransferase [K05837; EC 2.4.99.28]
- dacB (NLK61_18585): D-alanyl-D-alanine carboxypeptidase/D-alanyl-D-alanine-endopeptidase [K07259; EC 3.4.16.4, 3.4.21.-]

This pathway is Peptidoglycan biosynthesis - Pseudomonas fuscovaginae.
KEGG pathway pfuv00550
Class: Metabolism > Glycan biosynthesis and metabolism
